L-proline biosynthesis in Corallococcus exercitus

Class: Amino-acid biosynthesis. Proteins placed by automatic annotation (unreviewed entries).

Sub-pathway: L-glutamate 5-semialdehyde from L-glutamate
Step 1 of 2: glutamate 5-kinase (EC 2.7.2.11). Genes: proB (HMI49_37215, A0A3A8HAT0)
  L-glutamate + ATP = L-glutamyl 5-phosphate + ADP [RHEA:14877]

Sub-pathway: L-proline from L-glutamate 5-semialdehyde
Step 1 of 1: pyrroline-5-carboxylate reductase (EC 1.5.1.2). Genes: proC (HMI49_15465, A0A3A8IGN2)
  L-proline + NADP(+) = (S)-1-pyrroline-5-carboxylate + NADPH + 2 H(+) [RHEA:14109]
  L-proline + NAD(+) = (S)-1-pyrroline-5-carboxylate + NADH + 2 H(+) [RHEA:14105]
